Organism: Oryza brachyantha. Proteins placed by automatic annotation (unreviewed entries).

Member: glycine transaminase (EC 2.6.1.4); alanine--glyoxylate transaminase (EC 2.6.1.44). Genes: OB07G10590 (J3MI27)
  glycine + 2-oxoglutarate = glyoxylate + L-glutamate [RHEA:14089]
  glyoxylate + L-alanine = glycine + pyruvate [RHEA:24248]
Member: alanine transaminase (EC 2.6.1.2). Genes: OB03G16200 (J3LKP4), LOC102713101 (J3MN04), LOC102705008 (J3N2A9)
  L-alanine + 2-oxoglutarate = pyruvate + L-glutamate [RHEA:19453]
Other members. Genes: LOC102722143 (J3MXR3), OB10G16580 (J3N2B0)

Pathway: C4 acid pathway (photosynthesis) in Oryza brachyantha.
